A KEGG organism pathway
Organism: Neodiprion virginianus (Eukaryotes > Animals > Insects > Hymenoptera)
Projected from a reference pathway through KEGG orthologs, so not all of it need apply to this organism.
Only part of this genome's gene assignments is listed here.

Interactions and regulation (reference wiring, genes placed by orthology):
- Cbp80 binds Cbp20 and Upf1.
- The complex of Cpsf73 + CPSF2 + CPSF1 + Clp binds the complex of Wdr33 + Wdr82 + 124299478 [PPP1C]/124307902 [PPP1C] + Ssu72.
- 124304576 [NXF] binds Nxt1.
- Sym binds the complex of CstF50 + CstF64 + su(f).
- Hrb27C binds pAbp.
- eRF1 binds the complex of Upf1 + Upf2.
- The complex of Upf1 + Upf2 binds eRF3.
- eRF3 binds pAbp.
- nonC binds mts group (mts, tws, wdb, Pp2A-29B, 124301656 [PPP2R3]).
- nonC activates Upf1 by phosphorylation and binding.
- mts group binds Smg5.
- Smg5 binds Upf1.
- HBS1 binds pelo.

Genes:
- Rnmt (124299023): mRNA (guanine-N7-)-methyltransferase [K00565; EC 2.1.1.56]
- eRF1 (124307676): peptide chain release factor subunit 1 [K03265]
- eRF3 (124297321): peptide chain release factor subunit 3 [K03267]
- Pp2A-29B (124299221): serine/threonine-protein phosphatase 2A regulatory subunit A [K03456]
- tws (124301541): serine/threonine-protein phosphatase 2A regulatory subunit B [K04354]
- mts (124301695): serine\/threonine-protein phosphatase 2A catalytic subunit beta isoform [K04382; EC 3.1.3.16]
- Sym (124299041): symplekin [K06100]
- 124299478: serine/threonine-protein phosphatase alpha-2 isoform [K06269; EC 3.1.3.16]
- 124307902: serine/threonine-protein phosphatase PP1-beta catalytic subunit isoform X1 [K06269; EC 3.1.3.16]
- pelo (124301488): protein pelota [K06965]
- nonC (124298426): serine/threonine-protein kinase SMG1 isoform X1 [K08873; EC 2.7.11.1]
- Smg5 (124301096): protein SMG5 [K11125]
- 124301656: serine/threonine-protein phosphatase 2A regulatory subunit B'' [K11583]
- wdb (124303330): serine/threonine-protein phosphatase 2A 56 kDa regulatory subunit epsilon isoform [K11584]
- Hel25E (124301631): ATP-dependent RNA helicase UAP56/SUB2 [K12812; EC 5.6.2.7]
- tsu (124308515): RNA-binding protein 8A [K12876]
- mago (124297483): protein mago nashi [K12877]
- Ref1 (124298178): THO complex subunit 4 [K12881]
- Cbp80 (124306275): nuclear cap-binding protein subunit 1 [K12882]
- Cbp20 (124297304): nuclear cap-binding protein subunit 2 [K12883]
- 124309175: ATP-dependent RNA helicase [K13025; EC 5.6.2.7]
- Pnn (124298832): pinin [K13114]
- pAbp (124305684): polyadenylate-binding protein [K13126]
- mRNA-cap (124305179): mRNA-capping enzyme [K13917; EC 2.7.7.50, 3.6.1.74]
- 124304576: nuclear RNA export factor 1-like [K14284]
- Nxt1 (124297911): NTF2-related export protein 1/2 [K14285]
- Pym (124297657): partner of Y14 and mago [K14294]
- Bin1 (124305359): histone deacetylase complex subunit SAP18 [K14324]
- 124303225: RNA-binding protein with serine-rich domain 1 [K14325]
- Upf1 (124307612): regulator of nonsense transcripts 1 [K14326; EC 5.6.2.5, 5.6.2.3]
- Upf2 (124306232): regulator of nonsense transcripts 2 [K14327]
- hrg (124308691): poly(A) polymerase [K14376; EC 2.7.7.19]
- Pabp2 (124297056): polyadenylate-binding protein 2 [K14396]
- Cpsf5 (124309579): cleavage and polyadenylation specificity factor subunit 5 [K14397]
- cbc (124297999): polyribonucleotide 5'-hydroxyl-kinase [K14399; EC 2.7.1.78]
- CPSF1 (124304376): cleavage and polyadenylation specificity factor subunit 1 [K14401]
- CPSF2 (124298870): cleavage and polyadenylation specificity factor subunit 2 [K14402]
- Cpsf73 (124302486): cleavage and polyadenylation specificity factor 73 [K14403; EC 3.1.27.-]
- Clp (124300777): cleavage and polyadenylation specificity factor subunit 4 [K14404]
- CstF50 (124302465): cleavage stimulation factor subunit 1 [K14406]
- CstF64 (124301001): cleavage stimulation factor subunit 2 [K14407]
- su(f) (124303149): cleavage stimulation factor subunit 3 [K14408]
- Hrb27C (124307940): heterogeneous nuclear ribonucleoprotein 27C-like isoform X1 [K14411]
- HBS1 (124299362): elongation factor 1 alpha-like protein [K14416]
- Wdr82 (124298411): COMPASS component SWD2 [K14962]
- Wdr33 (124301857): polyadenylation factor subunit 2 [K15542]
- Ssu72 (124303040): RNA polymerase II subunit A C-terminal domain phosphatase SSU72 [K15544; EC 3.1.3.16]
- Dbp80 (124302735): ATP-dependent RNA helicase DDX19/DBP5 [K18655; EC 5.6.2.7]
- Gle1 (124305928): nucleoporin GLE1 [K18723]

This pathway is mRNA surveillance pathway - Neodiprion virginianus.
KEGG pathway nvg03015
Class: Genetic Information Processing > Translation
